Organism: Richelia intracellularis HH01. Proteins placed by automatic annotation (unreviewed entries).

Sub-pathway: pyridoxine 5'-phosphate from D-erythrose 4-phosphate
Step 5 of 5: pyridoxine 5'-phosphate synthase (EC 2.6.99.2). Genes: pdxJ (RINTHH_5220, M1WY51)
  3-amino-2-oxopropyl phosphate + 1-deoxy-D-xylulose 5-phosphate = pyridoxine 5'-phosphate + phosphate + 2 H2O + H(+) [RHEA:15265]

Pathway: pyridoxine 5'-phosphate biosynthesis (cofactor biosynthesis) in Richelia intracellularis HH01.
